Organism: Anseongella ginsenosidimutans. Proteins placed by automatic annotation (unreviewed entries).

Member: phosphatidylglycerol--prolipoprotein diacylglyceryl transferase (EC 2.5.1.145). Genes: lgt (EDD80_109125, A0A4R3KQ76)
  L-cysteinyl-[prolipoprotein] + a 1,2-diacyl-sn-glycero-3-phospho-(1'-sn-glycerol) = an S-1,2-diacyl-sn-glyceryl-L-cysteinyl-[prolipoprotein] + sn-glycerol 1-phosphate + H(+) [RHEA:56712]

Pathway: lipoprotein biosynthesis (diacylglyceryl transfer) (protein modification) in Anseongella ginsenosidimutans.
